AMP biosynthesis via de novo pathway in Streptomyces chartreusis NRRL 3882

Class: Purine metabolism. Proteins placed by automatic annotation (unreviewed entries).

Sub-pathway: AMP from IMP
Step 1 of 2: adenylosuccinate synthase (EC 6.3.4.4). Genes: purA (SCNRRL3882_3672, A0A2N9BA50)
  IMP + L-aspartate + GTP = N(6)-(1,2-dicarboxyethyl)-AMP + GDP + phosphate + 2 H(+) [RHEA:15753]
Step 2 of 2: adenylosuccinate lyase (EC 4.3.2.2). Genes: purB (SCNRRL3882_6828, A0A2N9BJ35)
  N(6)-(1,2-dicarboxyethyl)-AMP = fumarate + AMP [RHEA:16853]
  (2S)-2-[5-amino-1-(5-phospho-beta-D-ribosyl)imidazole-4-carboxamido]succinate = 5-amino-1-(5-phospho-beta-D-ribosyl)imidazole-4-carboxamide + fumarate [RHEA:23920]
